# Exopolysaccharide biosynthesis - Truepera radiovictrix
KEGG pathway tra00543
Organism: Truepera radiovictrix (Prokaryotes > Bacteria > Deinococcota > Truepera)
Projected from a reference pathway through KEGG orthologs, so not all of it need apply to this organism.
Class: Metabolism > Glycan biosynthesis and metabolism

Extracellular polysaccharides or exopolysaccharides (EPS) are diverse macromolecules synthesized by microorganisms and secreted into the surrounding environment. Major parts of biofilms for bacterial communities are formed by exopolysaccharides, such as colonic acid, alginate, Psl polysaccharide, poly-N-acetyl-glucosamine and vibrio polysaccharide. Other examples of EPSs include amylovoran and stewartan in plant-pathogenic bacteria, as well as industrially used xanthan.

Genes:
  Trad_0683: Glycosyl transferase, family 4, conserved region [K02851; EC 2.7.8.33, 2.7.8.35]
  Trad_2830: membrane bound O-acyl transferase MBOAT family protein [K19294]
  Trad_2829: hypothetical protein [K19295]
  Trad_2831: hypothetical protein [K19296]
  Trad_2320: conserved hypothetical protein [K19293]
  Trad_1868: transferase hexapeptide repeat containing protein [K00640; EC 2.3.1.30]
